phaeogem Hapterophycus canaliculatus MALE: hydroxylated fatty acid biosynthesis (plants)
Organism: Hapterophycus canaliculatus
22 reactions and 37 genes.

reaction | equation | compartment | EC | gene rule | PMID
3-oxo-(11Z)-icos-11-enoyl-CoA synthase | malonyl-CoA + oleoyl-CoA + H+ => (11Z)-3-oxoicosa-11-enoyl-CoA + CO2 + CoA | cytosol | - | (H_canaliculatus_M_contigs1052_1_1) or (H_canaliculatus_M_contigs865_1_1) or (H_canaliculatus_M_contigs48079_1_1) or (H_canaliculatus_M_contigs49158_1_1 and H_canaliculatus_M_contigs40296_1_1 and H_canaliculatus_M_contigs29250_1_1) or (H_canaliculatus_M_contigs3204_4_1) or (H_canaliculatus_M_contigs37424_1_1) or (H_canaliculatus_M_contigs36392_1_1 and H_canaliculatus_M_contigs32535_1_1) or (H_canaliculatus_M_contigs40296_1_1) or (H_canaliculatus_M_contigs49158_1_1 and H_canaliculatus_M_contigs29250_1_1) or (H_canaliculatus_M_contigs1052_1_1 and H_canaliculatus_M_contigs37424_1_1) or (H_canaliculatus_M_contigs29250_1_1) or (H_canaliculatus_M_contigs49158_1_1) or (H_canaliculatus_M_contigs32535_1_1) or (H_canaliculatus_M_contigs39868_1_1 and H_canaliculatus_M_contigs56031_1_1) or (H_canaliculatus_M_contigs49158_1_1 and H_canaliculatus_M_contigs29250_1_1 and H_canaliculatus_M_contigs40296_1_1 and H_canaliculatus_M_contigs36392_1_1 and H_canaliculatus_M_contigs32535_1_1) | -
RXN-14484 | (11Z)-3-oxoicosa-11-enoyl-CoA + NADPH + H+ => 3R-hydroxy-(11Z)-eicos-11-enoyl-CoA + NADP+ | cytosol | - | H_canaliculatus_M_contigs13442_2_1 | -
RXN-14485 | 3R-hydroxy-(11Z)-eicos-11-enoyl-CoA => (2E,11Z)-icosa-2,11-dienoyl-CoA + H2O | cytosol | - | (H_canaliculatus_M_contigs54160_2_1) or (H_canaliculatus_M_contigs14387_2_1) or (H_canaliculatus_M_contigs14387_1_1) or (H_canaliculatus_M_contigs36050_1_1) or (H_canaliculatus_M_contigs12831_1_1) or (H_canaliculatus_M_contigs13091_1_1) | -
RXN-14486 | (2E,11Z)-icosa-2,11-dienoyl-CoA + NADPH + H+ => (11Z)-icosenoyl-CoA + NADP+ | cytosol | - | (H_canaliculatus_M_contigs23717_1_1 and H_canaliculatus_M_contigs48144_1_1) or (H_canaliculatus_M_contigs23717_1_1) or (H_canaliculatus_M_contigs48144_1_1) | -
RXN-16158 | (11Z)-icosenoyl-CoA + a glycerolipid <=> a [glycerolipid]-(11Z)-eicosenoate + CoA | cytosol | - | (H_canaliculatus_M_contigs17537_1_1) or (H_canaliculatus_M_contigs23290_1_1) or (H_canaliculatus_M_contigs8599_2_1 and H_canaliculatus_M_contigs15492_1_1) or (H_canaliculatus_M_contigs6113_1_1 and H_canaliculatus_M_contigs45573_1_1) or (H_canaliculatus_M_contigs45573_1_1) or (H_canaliculatus_M_contigs15492_1_1) or (H_canaliculatus_M_contigs275_1_1) or (H_canaliculatus_M_contigs6113_1_1) or (H_canaliculatus_M_contigs22753_1_1) or (H_canaliculatus_M_contigs23024_1_1) or (H_canaliculatus_M_contigs25181_1_1 and H_canaliculatus_M_contigs21171_1_1) or (H_canaliculatus_M_contigs22753_1_1 and H_canaliculatus_M_contigs23290_1_1) or (H_canaliculatus_M_contigs25181_1_1) or (H_canaliculatus_M_contigs8599_2_1) or (H_canaliculatus_M_contigs17537_1_1 and H_canaliculatus_M_contigs23024_1_1) | -
oleoyl-CoA 12-hydroxylase | a [glycerolipid]-(11Z)-eicosenoate + 2 a ferrocytochrome b5 + dioxygen + 2 H+ => a [glycerolipid]-lesquerolate + 2 a ferricytochrome b5 + H2O | cytosol | - | (H_canaliculatus_M_contigs28661_1_1) or (H_canaliculatus_M_contigs5027_1_1) or (H_canaliculatus_M_contigs38469_1_1) or (H_canaliculatus_M_contigs8304_2_1) or (H_canaliculatus_M_contigs38469_1_1 and H_canaliculatus_M_contigs8304_2_1) | -
RXN-14491 | a [glycerolipid]-lesquerolate + dioxygen + 2 a ferrocytochrome b5 + 2 H+ => a [glycerolipid]-auricolate + 2 H2O + 2 a ferricytochrome b5 | cytosol | - | (H_canaliculatus_M_contigs886_1_1) or (H_canaliculatus_M_contigs8304_2_1) or (H_canaliculatus_M_contigs38469_1_1) or (H_canaliculatus_M_contigs38469_1_1 and H_canaliculatus_M_contigs8304_2_1) | -
RXN-16157 | auricoloyl-CoA + a glycerolipid <=> a [glycerolipid]-auricolate + CoA | cytosol | - | (H_canaliculatus_M_contigs17537_1_1) or (H_canaliculatus_M_contigs23290_1_1) or (H_canaliculatus_M_contigs8599_2_1 and H_canaliculatus_M_contigs15492_1_1) or (H_canaliculatus_M_contigs6113_1_1 and H_canaliculatus_M_contigs45573_1_1) or (H_canaliculatus_M_contigs45573_1_1) or (H_canaliculatus_M_contigs15492_1_1) or (H_canaliculatus_M_contigs275_1_1) or (H_canaliculatus_M_contigs6113_1_1) or (H_canaliculatus_M_contigs22753_1_1) or (H_canaliculatus_M_contigs23024_1_1) or (H_canaliculatus_M_contigs25181_1_1 and H_canaliculatus_M_contigs21171_1_1) or (H_canaliculatus_M_contigs22753_1_1 and H_canaliculatus_M_contigs23290_1_1) or (H_canaliculatus_M_contigs25181_1_1) or (H_canaliculatus_M_contigs8599_2_1) or (H_canaliculatus_M_contigs17537_1_1 and H_canaliculatus_M_contigs23024_1_1) | -
3-oxo-lesqueroloyl-CoA synthase | malonyl-CoA + ricinoleoyl-CoA + H+ => 3-oxo-lesqueroloyl-CoA + CoA + CO2 | cytosol | - | (H_canaliculatus_M_contigs1052_1_1 and H_canaliculatus_M_contigs37424_1_1) or (H_canaliculatus_M_contigs865_1_1) or (H_canaliculatus_M_contigs3204_4_1) or (H_canaliculatus_M_contigs49158_1_1 and H_canaliculatus_M_contigs40296_1_1 and H_canaliculatus_M_contigs29250_1_1) or (H_canaliculatus_M_contigs37424_1_1) or (H_canaliculatus_M_contigs48079_1_1) or (H_canaliculatus_M_contigs1052_1_1) or (H_canaliculatus_M_contigs49158_1_1 and H_canaliculatus_M_contigs29250_1_1) or (H_canaliculatus_M_contigs40296_1_1) or (H_canaliculatus_M_contigs32535_1_1) or (H_canaliculatus_M_contigs49158_1_1 and H_canaliculatus_M_contigs29250_1_1 and H_canaliculatus_M_contigs40296_1_1 and H_canaliculatus_M_contigs36392_1_1 and H_canaliculatus_M_contigs32535_1_1) or (H_canaliculatus_M_contigs39868_1_1 and H_canaliculatus_M_contigs56031_1_1) or (H_canaliculatus_M_contigs29250_1_1) or (H_canaliculatus_M_contigs36392_1_1 and H_canaliculatus_M_contigs32535_1_1) or (H_canaliculatus_M_contigs49158_1_1) | -
3-oxo-lesqueroloyl-CoA reductase | 3-oxo-lesqueroloyl-CoA + NADPH + H+ => 3R-hydroxy-lesqueroloyl-CoA + NADP+ | cytosol | - | H_canaliculatus_M_contigs13442_2_1 | -
3-hydroxy-lesqueroloyl-CoA dehydratase | 3R-hydroxy-lesqueroloyl-CoA => trans-lesqueroloyl-CoA + H2O | cytosol | - | (H_canaliculatus_M_contigs54160_2_1) or (H_canaliculatus_M_contigs14387_2_1) or (H_canaliculatus_M_contigs14387_1_1) or (H_canaliculatus_M_contigs36050_1_1) or (H_canaliculatus_M_contigs12831_1_1) or (H_canaliculatus_M_contigs13091_1_1) | -
trans-lesqueroloyl-CoA reductase | trans-lesqueroloyl-CoA + NADPH + H+ => lesqueroloyl-CoA + NADP+ | cytosol | - | (H_canaliculatus_M_contigs23717_1_1 and H_canaliculatus_M_contigs48144_1_1) or (H_canaliculatus_M_contigs23717_1_1) or (H_canaliculatus_M_contigs48144_1_1) | -
RXN-16152 | lesqueroloyl-CoA + a glycerolipid => a [glycerolipid]-lesquerolate + CoA | cytosol | - | (H_canaliculatus_M_contigs23290_1_1) or (H_canaliculatus_M_contigs8599_2_1 and H_canaliculatus_M_contigs15492_1_1) or (H_canaliculatus_M_contigs17537_1_1) or (H_canaliculatus_M_contigs45573_1_1) or (H_canaliculatus_M_contigs15492_1_1) or (H_canaliculatus_M_contigs275_1_1) or (H_canaliculatus_M_contigs6113_1_1) or (H_canaliculatus_M_contigs6113_1_1 and H_canaliculatus_M_contigs45573_1_1) or (H_canaliculatus_M_contigs22753_1_1) or (H_canaliculatus_M_contigs25181_1_1 and H_canaliculatus_M_contigs21171_1_1) or (H_canaliculatus_M_contigs23024_1_1) or (H_canaliculatus_M_contigs25181_1_1) or (H_canaliculatus_M_contigs8599_2_1) or (H_canaliculatus_M_contigs22753_1_1 and H_canaliculatus_M_contigs23290_1_1) or (H_canaliculatus_M_contigs17537_1_1 and H_canaliculatus_M_contigs23024_1_1) | -
RXN-16150 | densipoloyl-CoA + a glycerolipid <=> a [glycerolipid]-densipolate + CoA | cytosol | - | (H_canaliculatus_M_contigs15492_1_1) or (H_canaliculatus_M_contigs275_1_1) or (H_canaliculatus_M_contigs23290_1_1) or (H_canaliculatus_M_contigs45573_1_1) or (H_canaliculatus_M_contigs17537_1_1) or (H_canaliculatus_M_contigs6113_1_1) or (H_canaliculatus_M_contigs8599_2_1 and H_canaliculatus_M_contigs15492_1_1) or (H_canaliculatus_M_contigs6113_1_1 and H_canaliculatus_M_contigs45573_1_1) or (H_canaliculatus_M_contigs22753_1_1) or (H_canaliculatus_M_contigs25181_1_1 and H_canaliculatus_M_contigs21171_1_1) or (H_canaliculatus_M_contigs23024_1_1) or (H_canaliculatus_M_contigs25181_1_1) or (H_canaliculatus_M_contigs8599_2_1) or (H_canaliculatus_M_contigs22753_1_1 and H_canaliculatus_M_contigs23290_1_1) or (H_canaliculatus_M_contigs17537_1_1 and H_canaliculatus_M_contigs23024_1_1) | -
RXN-16151 | ricinoleoyl-CoA + a glycerolipid <=> a [glycerolipid]-ricinoleate + CoA | cytosol | - | (H_canaliculatus_M_contigs15492_1_1) or (H_canaliculatus_M_contigs275_1_1) or (H_canaliculatus_M_contigs23290_1_1) or (H_canaliculatus_M_contigs45573_1_1) or (H_canaliculatus_M_contigs17537_1_1) or (H_canaliculatus_M_contigs6113_1_1) or (H_canaliculatus_M_contigs8599_2_1 and H_canaliculatus_M_contigs15492_1_1) or (H_canaliculatus_M_contigs6113_1_1 and H_canaliculatus_M_contigs45573_1_1) or (H_canaliculatus_M_contigs22753_1_1) or (H_canaliculatus_M_contigs25181_1_1 and H_canaliculatus_M_contigs21171_1_1) or (H_canaliculatus_M_contigs23024_1_1) or (H_canaliculatus_M_contigs25181_1_1) or (H_canaliculatus_M_contigs8599_2_1) or (H_canaliculatus_M_contigs22753_1_1 and H_canaliculatus_M_contigs23290_1_1) or (H_canaliculatus_M_contigs17537_1_1 and H_canaliculatus_M_contigs23024_1_1) | -
RXN-16149 | a [glycerolipid]-ricinoleate + dioxygen + 2 a ferrocytochrome b5 + 2 H+ => a [glycerolipid]-densipolate + 2 H2O + 2 a ferricytochrome b5 | cytosol | - | (H_canaliculatus_M_contigs38469_1_1 and H_canaliculatus_M_contigs8304_2_1) or (H_canaliculatus_M_contigs886_1_1) or (H_canaliculatus_M_contigs38469_1_1) or (H_canaliculatus_M_contigs8304_2_1) | -
RXN-16153 | malonyl-CoA + densipoloyl-CoA + H+ => 3-oxoauricoloyl-CoA + CoA + CO2 | cytosol | - | (H_canaliculatus_M_contigs1052_1_1) or (H_canaliculatus_M_contigs49158_1_1 and H_canaliculatus_M_contigs40296_1_1 and H_canaliculatus_M_contigs29250_1_1) or (H_canaliculatus_M_contigs3204_4_1) or (H_canaliculatus_M_contigs48079_1_1) or (H_canaliculatus_M_contigs865_1_1) or (H_canaliculatus_M_contigs49158_1_1 and H_canaliculatus_M_contigs29250_1_1) or (H_canaliculatus_M_contigs40296_1_1) or (H_canaliculatus_M_contigs37424_1_1) or (H_canaliculatus_M_contigs32535_1_1) or (H_canaliculatus_M_contigs1052_1_1 and H_canaliculatus_M_contigs37424_1_1) or (H_canaliculatus_M_contigs49158_1_1 and H_canaliculatus_M_contigs29250_1_1 and H_canaliculatus_M_contigs40296_1_1 and H_canaliculatus_M_contigs36392_1_1 and H_canaliculatus_M_contigs32535_1_1) or (H_canaliculatus_M_contigs39868_1_1 and H_canaliculatus_M_contigs56031_1_1) or (H_canaliculatus_M_contigs29250_1_1) or (H_canaliculatus_M_contigs36392_1_1 and H_canaliculatus_M_contigs32535_1_1) or (H_canaliculatus_M_contigs49158_1_1) | -
RXN-16154 | 3-oxoauricoloyl-CoA + NADPH + H+ => (3R)-hydroxy-auricoloyl-CoA + NADP+ | cytosol | - | H_canaliculatus_M_contigs13442_2_1 | -
RXN-16155 | (3R)-hydroxy-auricoloyl-CoA => (2E,11Z,17Z)-14R-hydroxy-icosa-11,17-trienoyl-CoA + H2O | cytosol | - | (H_canaliculatus_M_contigs54160_2_1) or (H_canaliculatus_M_contigs14387_2_1) or (H_canaliculatus_M_contigs14387_1_1) or (H_canaliculatus_M_contigs36050_1_1) or (H_canaliculatus_M_contigs12831_1_1) or (H_canaliculatus_M_contigs13091_1_1) | -
RXN-16156 | (2E,11Z,17Z)-14R-hydroxy-icosa-11,17-trienoyl-CoA + NADPH + H+ => auricoloyl-CoA + NADP+ | cytosol | - | (H_canaliculatus_M_contigs23717_1_1) or (H_canaliculatus_M_contigs48144_1_1) or (H_canaliculatus_M_contigs23717_1_1 and H_canaliculatus_M_contigs48144_1_1) | -
RXN-9670 | oleoyl-CoA + a glycerolipid <=> a [glycerolipid]-oleate + CoA | cytosol | - | (H_canaliculatus_M_contigs17537_1_1) or (H_canaliculatus_M_contigs15492_1_1) or (H_canaliculatus_M_contigs6113_1_1) or (H_canaliculatus_M_contigs23290_1_1) or (H_canaliculatus_M_contigs8599_2_1 and H_canaliculatus_M_contigs15492_1_1) or (H_canaliculatus_M_contigs22753_1_1) or (H_canaliculatus_M_contigs23024_1_1) or (H_canaliculatus_M_contigs45573_1_1) or (H_canaliculatus_M_contigs25181_1_1) or (H_canaliculatus_M_contigs22753_1_1 and H_canaliculatus_M_contigs23290_1_1) or (H_canaliculatus_M_contigs6113_1_1 and H_canaliculatus_M_contigs45573_1_1) or (H_canaliculatus_M_contigs8599_2_1) or (H_canaliculatus_M_contigs17537_1_1 and H_canaliculatus_M_contigs23024_1_1) or (H_canaliculatus_M_contigs275_1_1) or (H_canaliculatus_M_contigs25181_1_1 and H_canaliculatus_M_contigs21171_1_1) | -
RXN-16148 | 2 a ferrocytochrome b5 + 2 H+ + a [glycerolipid]-oleate + dioxygen => a [glycerolipid]-ricinoleate + H2O + 2 a ferricytochrome b5 | cytosol | - | (H_canaliculatus_M_contigs5027_1_1) or (H_canaliculatus_M_contigs28661_1_1) or (H_canaliculatus_M_contigs8304_2_1) or (H_canaliculatus_M_contigs38469_1_1) or (H_canaliculatus_M_contigs38469_1_1 and H_canaliculatus_M_contigs8304_2_1) | -